1241978.5 (emmamglass/ProbioticsAndWomensHealth), a genome-scale metabolic model of Chryseobacterium bernardetii: subsystems with one or two reactions
The model file names no subsystems; reactions are grouped by the subsystem or pathway that their identifiers have in BiGG, VMH, KEGG or MetaCyc, so a group may be only a fragment of its pathway.
The model names genes by KEGG entries, such as cben:EG339_15215. These are probably homologs, not this organism's own genes.

1. Beta-D-Glucosyl-2-Coumarinate Glucohydrolase, EC 3.2.1.21
   beta-D-Glucosyl-2-coumarinate + H2O <=> beta-D-Glucose + 2-Coumarinate  (cytosol)
   Genes: cben:EG339_15215 or bis:DXK01_002960 or cben:EG339_22200 or lpk:LACPI_0678 or cben:EG339_20600 or salh:HMF8227_00894 or mfol:DXT68_14260 or cben:EG339_16560
2. S-Adenosyl-L-Methionine:Caffeoyl-Coa 3-O-Methyltransferase, EC 2.1.1.104
   5-Hydroxyferuloyl-CoA + S-Adenosyl-L-methionine <=> Sinapoyl-CoA + S-Adenosyl-homocysteine + H+  (cytosol)
   Genes: cben:EG339_03315 or nin:NADRNF5_1326
Subsystem: Phenylpropanoid biosynthesis

1. Udp-N-Acetyl-D-Glucosamine:Undecaprenyl-Phosphate N-Acetyl-D-Glucosamine Phosphotransferase, EC 2.7.8.33
   UDP-N-acetylglucosamine + Undecaprenylphosphate <=> UMP + Undecaprenyl diphospho N-acetyl-glucosamine  (cytosol)
   Genes: gur:Gura_3046 or cben:EG339_03900 or ffa:FFWV33_16615
Subsystem: enterobacterial common antigen biosynthesis

1. (2E,6E)-farnesyl-diphosphate diphosphate-lyase (cyclizing, 5-epi-alpha-selinene-forming), EC 4.2.3.90
   Farnesyldiphosphate => (2R,4aR,8aS)-1,2,3,4,4a,5,6,8a-Octahydro-4a,8-dimethyl-2-(1-methylethenyl)naphthalene + PPi + H+  (cytosol)
   Genes: chih:GWR21_24410
Subsystem: Sesquiterpenoid and triterpenoid biosynthesis

1. D-Arabinose-5-Phosphate Aldose-Ketose-Isomerase, EC 5.3.1.13
   D-Ribulose5-phosphate <=> D-Arabinose5-phosphate  (cytosol)
   Genes: dto:TOL2_C24140 or cben:EG339_19530
Subsystem: superpathway of (Kdo)2-lipid A biosynthesis

1. Cephalosporin-C acetylhdrolase, EC 3.1.1.41
   Cephalosporin C + H2O <=> Deacetylcephalosporin C + Acetate + H+  (cytosol)
   Genes: dpd:Deipe_2130
2. rxn03327, EC 1.21.3.1
   ACV + O2 => Isopenicillin N + 2 H2O  (cytosol)
   Genes: amyy:YIM_39180
Subsystem: Penicillin and cephalosporin biosynthesis

1. R05506, EC 2.3.1.-, 2.3.1.16
   Benzoyl acetyl-CoA + CoA <=> Benzoyl-CoA + Acetyl-CoA  (cytosol)
   Genes: cben:EG339_17240 or cben:EG339_08555
Subsystem: Ethylbenzene degradation

1. Salicylate Nadh Oxygen Oxidoreductase 1 Hydroxylating Decarboxylating, EC 1.14.13.1
   SALC + NADH + O2 + 2 H+ => Catechol + H2O + NAD + CO2  (cytosol)
   Genes: cup:BKK80_09605 or paby:Ga0080574_TMP43 or pud:G9Q38_00690
Subsystem: Dioxin degradation

1. 1-Hydroxy-2-Naphthoate,Nadh:Oxygen Oxidoreductase (2-Hydroxylating, Decarboxylating), EC 1.14.13.1, 1.14.13.135
   1-Hydroxy-2-naphthoate + NADH + O2 + 2 H+ => 1,2-Naphthalenediol + H2O + NAD + CO2  (cytosol)
   Genes: cup:BKK80_09605 or paby:Ga0080574_TMP43 or pud:G9Q38_00690
Subsystem: Polycyclic aromatic hydrocarbon degradation

1. N-Acetyl-D-galactosaminyl-(N-acetylneuraminyl)-D-galactosyl-D- glucosylceramide N-acetylhexosaminohydrolase, EC 3.2.1.52
   GM2 + H2O <=> N-Acetyl-beta-D-galactosamine + GM3  (cytosol)
   Genes: mro:MROS_1591 or gdj:Gdia_1396 or cben:EG339_13940 or fgg:FSB75_00750
Subsystem: Glycosphingolipid biosynthesis - ganglio series

1. GDPmannose:dolichyl-phosphate O-beta-D-mannosyltransferase, EC 2.4.1.83
   GDP-mannose + Dolichyl phosphate + H+ <=> Dolichyl phosphate D-mannose + GDP  (cytosol)
   Genes: cben:EG339_06860 or dfe:Dfer_3842 or bsol:FSW04_22570 or nur:ATY38_02555 or bvo:Pan97_49090
Subsystem: N-Glycan biosynthesis

1. acetyl-CoA:demethylphosphinothricin N-acetyltransferase, EC 2.3.1.-, 2.3.1.183
   Demethylphosphinothricin + Acetyl-CoA <=> N-Adpt + CoA + H+  (cytosol)
   Genes: vsp:VS_1280 or vch:VCA0387 or vct:JV59_32675 or sma:SAVERM_3695
2. Phosphonoacetate phosphonohydrolase, EC 3.11.1.2
   Fosfonet + H2O => Phosphate + Acetate + H+  (cytosol)
   Genes: sphx:E5675_16840
Subsystem: Phosphonate and phosphinate metabolism

1. (E)-Glutaconate CoA-transferase, EC 2.8.3.12
   (S)-2-Hydroxyglutarate + Acetyl-CoA <=> 2-Hydroxyglutaryl-CoA + Acetate  (cytosol)
   Genes: acou:A5CBH24_21700
2. RXN-8889, EC 2.8.3.-
   4-Hydroxybutanoate + Acetyl-CoA <=> 4-Hydroxybutyryl-CoA + Acetate  (cytosol)
   Genes: coz:A3Q34_15230
Subsystem: Butanoate metabolism

1. Adenylyl-Molybdopterin:Molybdate Molybdate Transferase (Amp-Forming), EC 2.10.1.1
   Molybdate + 5'-O-{[({[(5aR,8R,9aR)-2-amino-4-oxo-6-sulfanyl-7-sulfido-3,5,5a,8,9a,10-hexahydro-4H-pyrano[3,2-g]pteridin-8-yl]methoxy}phosphinato)oxy]phosphinato}adenosine + H+ <=> Mo-molybdopterin + H2O + AMP  (cytosol)
   Genes: iva:Isova_2221 or aai:AARI_04680
Subsystem: molybdenum cofactor biosynthesis

1. Acyl-Coa Oxidase, EC 1.3.3.6
   O2 + Hexanoyl-CoA => H2O2 + (2E)-Hexenoyl-CoA  (cytosol)
   Genes: vhl:BME96_16960 or fnu:FN1424 or gaa:HX109_08920 or eat:EAT1b_0815
Subsystem: fatty acid beta-oxidation II (peroxisome)

1. ALAR, EC 5.1.1.1
   L-Alanine <=> D-Alanine  (cytosol)
   Genes: tje:TJEJU_3837
2. ALAALAr, EC 6.3.2.4
   2 D-Alanine + ATP => Ala-Ala + ADP + Phosphate + H+  (cytosol)
   Genes: hmr:Hipma_0919 or cben:EG339_09085
Subsystem: D-Alanine metabolism

1. epsilon-Caprolactone lactonohydrolase, EC 3.1.1.-, 3.1.1.17
   2-Oxepanone + H2O => 6-Hydroxyhexanoate + H+  (cytosol)
   Genes: pla:Plav_0870 or add:HUW48_06260 or psl:Psta_4204 or cben:EG339_13835
2. N-cyclohexylformamide hydro-lyase, EC 4.2.1.103
   N-Cyclohexylformamide + H+ <=> Cyclohexyl isocyanide + H2O  (cytosol)
   Genes: spir:CWM47_34855 or arac:E0W69_002790 or gur:Gura_3530
Subsystem: Caprolactam degradation

1. Pyruvate Dehydrogenase, EC 1.2.1.-, 1.2.1.M10, 1.2.4.1
   NAD + CoA + Pyruvate <=> NADH + CO2 + Acetyl-CoA  (cytosol)
   Genes: cben:EG339_00410 or cben:EG339_16800 or cben:EG339_21865 or cben:EG339_16805 or cben:EG339_19505
Subsystem: pyruvate fermentation to acetate and lactate I

1. Carbonic acid hydro-lyase, EC 4.2.1.1
   H+ + H2CO3 <=> H2O + CO2  (cytosol)
   Genes: scn:Solca_1877 or cben:EG339_07145 or cben:EG339_07160 or asip:AQUSIP_11000
Subsystem: cyanate degradation

1. Plasmenylethanolamine ethanolamine phosphohydrolase, EC 3.1.4.3
   Plasmenylethanolamine + H2O <=> 1-Alkenyl-2-acylglycerol + H+ + Phosphoethanolamine  (cytosol)
   Genes: mnr:ACZ75_02075 or cben:EG339_03760
2. R07385, EC 3.1.4.4
   H2O + Plasmenylethanolamine <=> 2-Acyl-1-(1-alkenyl)-sn-glycero-3-phosphate + H+ + Aminoethanol  (cytosol)
   Genes: cni:Calni_0883
Subsystem: Ether lipid metabolism

1. octanoyl-[acp]:protein N6-octanoyltransferase, EC 2.3.1.181
   Apoprotein + Octanoyl-ACP <=> Protein N6-(octanoyl)lysine + H+ + ACP  (cytosol)
   Genes: bdo:EL88_08185 or cben:EG339_14140 or pah:Poras_1205
Subsystem: Lipoic acid metabolism

1. Propionate--Coa Ligase, EC 6.2.1.1, 6.2.1.17
   Propionate + ATP + CoA => PPi + AMP + H+ + Propionyl-CoA  (cytosol)
   Genes: cben:EG339_14855 or cben:EG339_14850
Subsystem: beta-alanine biosynthesis II

1. Acylamide aminohydrolase, EC 3.5.1.4
   Benzamide + H2O => Benzoate + NH3  (cytosol)
   Genes: vei:Veis_0353 or lagg:B0E33_10030
2. rxn07541, EC 1.7.1.-
   o-Nitrobenzoate + 2 NADPH + 2 H+ <=> o-Hydroxylaminobenzoate + H2O + 2 NADP  (cytosol)
   Genes: ag:BAF56676
Subsystem: Aminobenzoate degradation

1. O3-Acetyl-L-serine acetate-lyase (adding hydrogen sulfide), EC 2.5.1.47
   O-Acetyl-L-serine + Selenide <=> Selenocysteine + Acetate  (cytosol)
   Genes: pfla:Pflav_073950 or cben:EG339_18370
Subsystem: superpathway of seleno-compound metabolism

1. 2-Oxoglutarate dehydrogenase complex, EC 1.2.1.M9, 1.2.4.2, 1.8.1.4
   NAD + CoA + 2-Oxoglutarate <=> NADH + CO2 + Succinyl-CoA  (cytosol)
   Genes: cben:EG339_19150 or cben:EG339_21865 or cben:EG339_19245 or cben:EG339_19240 or cben:EG339_19505
Subsystem: superpathway of cytosolic glycolysis (plants), pyruvate dehydrogenase and TCA cycle

1. Acyl-Coa:Malonyl-Coa C-Acyltransferase (Decarboxylating, Oxoacyl-Reducing, Thioester-Hydrolysing And Cyclizing), EC 2.3.1.165
   NADPH + Acetyl-CoA + 3 H+ + 3 Malonyl-CoA => 6-Methylsalicylate + H2O + NADP + 4 CoA + 3 CO2  (cytosol)
   Genes: ag:AAZ77673
Subsystem: patulin biosynthesis

1. Transketolase, Putative, EC 2.2.1.1
   D-fructose-6-phosphate + Glyceraldehyde3-phosphate <=> D-Xylulose5-phosphate + D-Erythrose4-phosphate  (cytosol)
   Genes: cben:EG339_10250 or cben:EG339_10245
2. Sedoheptulose 1,7-Bisphosphate D-Glyceraldehyde-3-Phosphate-Lyase, EC 4.1.2.-, 4.1.2.13
   Glycerone-phosphate + D-Erythrose4-phosphate <=> Sedoheptulose 1,7-bisphosphate  (cytosol)
   Genes: cben:EG339_05845
Subsystem: Carbon fixation in photosynthetic organisms

1. FMNH2:NAD+ oxidoreductase, EC 1.5.1.-, 1.5.1.29, 1.5.1.39
   NAD + FMNH2 <=> NADH + FMN + H+  (cytosol)
   Genes: ljf:FI9785_1677 or law:LACWKB8_0276 or lje:BUE77_07800
2. FMN reductase, EC 1.5.1.-, 1.5.1.29, 1.5.1.38
   NADPH + FMN + H+ <=> NADP + FMNH2  (cytosol)
   Genes: hoh:Hoch_2460
Subsystem: Butirosin and neomycin biosynthesis

1. (5-L-Glutamyl)-Peptide:Taurine 5-Glutamyltransferase, EC 2.3.2.2
   Taurine + (5-L-Glutamyl)-peptide <=> 5-Glutamyl-taurine + Peptide  (cytosol)
   Genes: cben:EG339_14280 or roo:G5S37_31785
2. Acetate Kinase (Ec:2.7.2.1), EC 2.7.2.15
   ATP + Acetate <=> Acetylphosphate + ADP  (cytosol)
   Genes: achr:C2U31_11105
Subsystem: Taurine and hypotaurine metabolism

1. 5-fluoromuconolactone lactonohydrolase, EC 3.1.1.45
   5-Fluoromuconolactone + H2O <=> F- + 2 H+ + Maleylacetate  (cytosol)
   Genes: lgl:AO203_08880 or llu:AKJ09_01258 or thc:TCCBUS3UF1_17280 or haq:DU484_05585
2. 4-fluoromuconolactone lactonohydrolase, EC 3.1.1.45
   4-Fluoromuconolactone + H2O <=> 2 H+ + F- + Maleylacetate  (cytosol)
   Genes: lgl:AO203_08880 or llu:AKJ09_01258 or thc:TCCBUS3UF1_17280 or haq:DU484_05585
Subsystem: Fluorobenzoate degradation

1. Itaconate--CoA ligase (ADP-forming), EC 6.2.1.5
   Itaconate + ATP + CoA <=> Itaconyl-CoA + ADP + Phosphate  (cytosol)
   Genes: cben:EG339_01180 or cjt:EG359_09285
Subsystem: C5-Branched dibasic acid metabolism

1. (S)-3-Hydroxybutanoyl-CoA:NADP+ oxidoreductase, EC 1.1.1.157, 1.1.1.36
   3-Hydroxybutanoyl-CoA + NADP <=> NADPH + H+ + Acetoacetyl-CoA  (cytosol)
   Genes: cben:EG339_08535 or cben:EG339_20505
Subsystem: acetyl-CoA fermentation to butanoate II

1. Dtdp-3-Amino-3,4,6-Trideoxy-D-Glucose:2-Oxoglutarate Aminotransferase, EC 2.6.1.-
   dTDP-3-oxo-4,6-dideoxy-D-glucose + L-Glutamate <=> dTDP-3-amino-3,4,6-trideoxy-D-glucose + 2-Oxoglutarate  (cytosol)
   Genes: ag:AAC68680
2. dTDP-4-amino-4,6-dideoxy-D-glucose:2-oxoglutarate aminotransferase, EC 2.6.1.33
   dTDP-4-amino-4,6-dideoxy-D-glucose + 2-Oxoglutarate <=> L-Glutamate + dTDP-4-oxo-6-deoxy-D-glucose  (cytosol)
   Genes: esh:C1N69_14925
Subsystem: Polyketide sugar unit biosynthesis

1. Cmp-3-Deoxy-D-Manno-Oct-2-Ulosonate:(Kdo)2-Lipid Iva 3-Deoxy-D-Manno-Oct-2-Ulosonate Transferase [(2->8) Glycosidic Bond-Forming], EC 2.4.99.14
   CMP-KDO + kdo2-lipid iva <=> Kdo3-lipid IVA + CMP + H+  (cytosol)
   Genes: cben:EG339_03300
Subsystem: Kdo transfer to lipid IVA III (Chlamydia)

1. Isochorismate pyruvate-hydrolase, EC 3.3.2.1
   H2O + Isochorismate <=> 2,3-Dihydroxy-2,3-dihydrobenzoate + Pyruvate  (cytosol)
   Genes: thp:BG95_01290
Subsystem: Biosynthesis of siderophore group nonribosomal peptides

1. 3-Ketolactose Hydrolase, EC 3.2.1.23
   3-Ketolactose + H2O <=> 3-Keto-beta-D-galactose + beta-D-Glucose  (cytosol)
   Genes: alus:STSP2_02529
Subsystem: lactose degradation II

1. Glutathione: 15-HPETE oxidoreductase, EC 1.11.1.9
   15(S)-HPETE + 2 GSH => Oxidized glutathione + 15(S)-HETE + H2O  (cytosol)
   Genes: bxy:BXY_30850 or vdn:NCTC11831_01876 or cben:EG339_18775
2. Glutathione: 5-HPETE oxidoreductase, EC 1.11.1.9
   5(S)-HPETE + 2 GSH => 5-HETE + H2O + Oxidized glutathione  (cytosol)
   Genes: bxy:BXY_30850 or vdn:NCTC11831_01876 or cben:EG339_18775
Subsystem: Arachidonic acid metabolism

1. L-Lysine:2-oxoglutarate 6-aminotransferase, EC 2.6.1.36
   2-Oxoglutarate + L-Lysine <=> 2-Aminoadipate 6-semialdehyde + L-Glutamate  (cytosol)
   Genes: cben:EG339_17410
Subsystem: L-lysine degradation VI

1. S-adenosyl-L-methionine:pretetramid C-methyltransferase, EC 2.1.1.-, 2.1.1.M31
   1,3,10,11,12-pentahydroxytetracene-2-carboxamide + S-Adenosyl-L-methionine => 6-Methylpretetramide + S-Adenosyl-homocysteine + H+  (cytosol)
   Genes: bok:DM82_3836
Subsystem: Tetracycline biosynthesis

1. 2,4'-dihydroxyacetophenone oxidoreductase (C-C-bond-cleaving), EC 1.13.11.41
   Resacetophenone + O2 => Formate + 2 H+ + 4-Hydroxybenzoate  (cytosol)
   Genes: sus:Acid_5716
Subsystem: Bisphenol degradation

1. R09354
   Plicamycin => 4'-keto-mithramycin + 2 H+  (cytosol)
   Genes: ag:CAK50787
Subsystem: Biosynthesis of type II polyketide products

1. 1-deoxy-1-imino-D-erythrose 4-phosphate synthase, EC 2.2.1.1
   Aminofructose 6-phosphate + ribose-5-phosphate <=> Iminoerythrose 4-phosphate + Sedoheptulose7-phosphate  (cytosol)
   Genes: cben:EG339_10250 or cben:EG339_10245
Subsystem: Biosynthesis of ansamycins

1. RXN-8926
   Isobutyryl-CoA + 3 H2O + H+ + 2 Malonyl-acyl-carrierprotein- <=> (E)-8-methyl-6-nonenoate + 4 O2 + CoA + 2 ACP  (cytosol)
2. rxn41088_c
   9 NADPH + 8 H+ + Isobutyryl-CoA + 2 Malonyl-acyl-carrierprotein- <=> 5 H2O + 9 NADP + CoA + 2 ACP + (E)-8-methyl-6-nonenoate  (cytosol)
Subsystem: capsaicin biosynthesis

1. RXN-9458.ce
   2 Fe2+ [extracellular] <=> 2 Fe2+ [cytosol]
Subsystem: iron reduction and absorption

1. MALONYL-ACPDECARBOX-RXN, EC 2.3.1.-, 2.3.1.41, 4.1.1.-
   Malonyl-acyl-carrierprotein- <=> CO2 + Acetyl-ACP  (cytosol)
Subsystem: superpathway of fatty acid biosynthesis initiation (E. coli)

1. R09996
   2 NO <=> O2 + N2  (cytosol)
Subsystem: nitrite-dependent anaerobic methane oxidation

1. SULFITE-REDUCTASE-FERREDOXIN-RXN, EC 1.8.7.1
   6 Oxidized-ferredoxins + 3 H2O + H2S <=> 6 Reduced-ferredoxins + 6 H+ + Sulfite  (cytosol)
Subsystem: assimilatory sulfate reduction II

1. Reduced Flavodoxin:Dinitrogen Oxidoreductase (Atp-Hydrolysing), EC 1.19.6.1
   H2O + ATP + 7 H+ + N2 + 6 Reduced-flavodoxins <=> ADP + Phosphate + 2 NH3 + 6 Oxidized-flavodoxins  (cytosol)
Subsystem: nitrogen fixation II (flavodoxin)